One subsystem of EMBL GEMs Gramella portivictoriae DSM 23547, a genome-scale metabolic model of Gramella portivictoriae DSM 23547: 3 reactions and 2 genes.
The model file names no subsystems; reactions are grouped by the subsystem or pathway that their identifiers have in BiGG, VMH, KEGG or MetaCyc, so a group may be only a fragment of its pathway.

1. Choline dehydrogenase, EC 1.1.1.1
   Choline + NAD+ => Betaine aldehyde + H+ + NADH  (cytosol)

2. D amino acid oxidase, EC 1.4.3.3
   D-Alanine + H2O + O2 => Hydrogen peroxide + Ammonium + Pyruvate  (cytosol)
   Genes: WP_026914880.1

3. G glutamyltransferase, EC 2.3.2.2
   L-Alanine + Reduced glutathione => Cys-Gly + 5 L Glutamyl L alanine  (cytosol)
   Genes: WP_026915758.1

Subsystem: Other Amino Acid Metabolism